GDP-alpha-D-mannose biosynthesis in Aspergillus transmontanensis

Class: Nucleotide-sugar biosynthesis. Proteins placed by automatic annotation (unreviewed entries).

Sub-pathway: alpha-D-mannose 1-phosphate from D-fructose 6-phosphate
Step 1 of 2: mannose-6-phosphate isomerase (EC 5.3.1.8). Genes: BDV41DRAFT_99387 (A0A5N6W7T2), BDV41DRAFT_561383 (A0A5N6W9P8), BDV41DRAFT_559732 (A0A5N6WHE2)
  D-mannose 6-phosphate = D-fructose 6-phosphate [RHEA:12356]
Step 2 of 2: phosphomannomutase (EC 5.4.2.8). Genes: BDV41DRAFT_559814 (A0A5N6WFK9)
  alpha-D-mannose 1-phosphate = D-mannose 6-phosphate [RHEA:11140]

Sub-pathway: GDP-alpha-D-mannose from alpha-D-mannose 1-phosphate (GTP route)
Step 1 of 1: mannose-1-phosphate guanylyltransferase (EC 2.7.7.13). Genes: BDV41DRAFT_132423 (A0A5N6VGP0)
  alpha-D-mannose 1-phosphate + GTP + H(+) = GDP-alpha-D-mannose + diphosphate [RHEA:15229]
